L-kynurenine degradation in Streptomyces pristinaespiralis ATCC 25486

Class: Amino-acid degradation. Proteins placed by automatic annotation (unreviewed entries).

Sub-pathway: L-alanine and anthranilate from L-kynurenine
Step 1 of 1: kynureninase (EC 3.7.1.3). Genes: kynU (SSDG_03509, B5HEC4)
  3-hydroxy-L-kynurenine + H2O = 3-hydroxyanthranilate + L-alanine + H(+) [RHEA:25143]
  L-kynurenine + H2O = anthranilate + L-alanine + H(+) [RHEA:16813]
